16bestgem Saccharina japonica: guanosine nucleotides degradation III
Organism: Saccharina japonica
4 reactions and 23 genes.

reaction | equation | compartment | EC | gene rule | PMID
Guanosine 5'-monophosphate phosphohydrolase | GMP + H2O => guanosine + phosphate | cytosol | - | (SJ09030) or (SJ18895) or (SJ05429) or (SJ18402) or (SJ15366) or (SJ05429 and SJ05430) or (SJ14155 and SJ00363) or (SJ19942) or (SJ16098) | -
guanosine:orthophosphate ribosyltransferase | guanosine + phosphate <=> guanine + α-D-ribose-1-phosphate | cytosol | - | SJ03195 | -
Guanine aminohydrolase | H+ + H2O + guanine => ammonium + xanthine | cytosol | - | (SJ01931) or (SJ08613) or (SJ03544) | -
xanthine:NAD+ oxidoreductase | xanthine + NAD+ + H2O <=> urate + NADH + H+ | cytosol | - | (SJ05674 and SJ13101) or (SJ13101) or (SJ05674) or (SJ05674 and SJ05660 and SJ13101 and SJ05668) or (SJ13100) or (SJ22186) or (SJ13098) or (SJ05668 and SJ05660) or (SJ13095) or (SJ05673) | -